A KEGG organism pathway
Organism: Vibrio neocaledonicus (Prokaryotes > Bacteria > other Gammaproteobacteria > Vibrio)
Genes are placed on KEGG's reference pathway by orthology. The organism may not use every step.
Only part of this genome's gene assignments is listed here.

## Reactions
- Palmitoyl-CoA => Hexadecanoic acid. Palmitoyl-CoA + H2O <=> CoA + Hexadecanoic acid (R01274, EC 3.1.2.2, 3.1.2.20, 3.1.2.-). Catalysed by acyl-CoA thioesterase I: D3H41_18410; acyl-CoA thioesterase II: tesB (D3H41_04855); acyl-CoA thioesterase: yciA (D3H41_10780).
- Stearoyl-CoA => Oleoyl-CoA. Stearoyl-CoA + 2 Ferrocytochrome b5 + Oxygen + 2 H+ <=> Oleoyl-CoA + 2 Ferricytochrome b5 + 2 H2O (R02222, EC 1.14.19.1). Catalysed by stearoyl-CoA desaturase (Delta-9 desaturase): D3H41_19090.
- Palmitoyl-CoA => Palmitoleoyl-CoA. Palmitoyl-CoA + 2 Ferrocytochrome b5 + Oxygen + 2 H+ <=> Palmitoleoyl-CoA + 2 Ferricytochrome b5 + 2 H2O (R12173, EC 1.14.19.1). Catalysed by stearoyl-CoA desaturase (Delta-9 desaturase): D3H41_19090.

The pathway described above: Biosynthesis of unsaturated fatty acids - Vibrio neocaledonicus
KEGG pathway vnl01040
Class: Metabolism > Lipid metabolism
